Organism: Triticum dicoccoides
Source: MapMan bin assignment (PLAZA 5.0)

Genes assigned to this bin (4):
- TRIDC6BG030200
- LOC119327691 (serine/threonine/tyrosine-protein kinase HT1-like)
- TRIDC7BG046810
- TRIDC6AG024780

MapMan bin: External stimuli response > carbon dioxide > sensing and signalling > signal transducer kinase (HT1)
Identifier: 26.2.1.2
Parent bin: External stimuli response > carbon dioxide > sensing and signalling
